AGORA2 Paenibacillus lactis 154: Starch and sucrose metabolism
Organism: Paenibacillus lactis 154
27 reactions and 30 genes.
Reactions are grouped by the subsystem they have in other AGORA2 strains.

1. Alpha-Amylase, Extracellular (Strch1 -> Strch2)
   8 Water + starch, structure 1 (1,6-{7[1,4-Glc], 4[1,4-Glc]}) -> 8 D-glucose + starch, structure 2 (1,6-{2[1,4-Glc], [1,4-Glc]})  (extracellular)

2. Oligo-1, 6-Glucosidase (Strch2 ->Strch3), Extracellular
   Water + starch, structure 2 (1,6-{2[1,4-Glc], [1,4-Glc]}) -> D-glucose + Maltose  (extracellular)

3. Alpha-Amylase, Extracellular (Glygn2 -> Glygn4)
   glycogen, structure 2 (glycogenin-1,6-{7[1,4-Glc], 4[1,4-Glc]}) + 8 Water -> 8 D-glucose + glycogen, structure 4 (glycogenin-1,6-{2[1,4-Glc], [1,4-Glc]})  (extracellular)

4. Oligo-1, 6-Glucosidase (Glygn4 -> Glygn5), Extracellular
   glycogen, structure 4 (glycogenin-1,6-{2[1,4-Glc], [1,4-Glc]}) + Water -> D-glucose + glycogen, structure 5 (glycogenin-2[1,4-Glc])  (extracellular)

5. Glucoamylase, Extracellular (Glygn5 -> Malt)
   glycogen, structure 5 (glycogenin-2[1,4-Glc]) + Water -> Tyr-194 of apo-glycogenin protein (primer for glycogen synthesis) + Maltose  (extracellular)

6. 1,4-beta-D-Glucan glucohydrolase, EC 3.2.1.21
   cellobiose + Water -> 2 D-glucose  (cytoplasm)
   Genes: g.27495.CDS.236 or g.27495.CDS.4674 or g.27495.CDS.3848 or g.27495.CDS.4566 or g.27495.CDS.1346 or g.27495.CDS.5822 or g.27495.CDS.813 or g.27495.CDS.4657 or g.27495.CDS.2142 or g.27495.CDS.2942 or g.27495.CDS.4286

7. beta-glucosidase (methyl-alpha-D-glucoside), EC 3.2.1.21
   Water + alpha-Methyl-D-glucoside <-> D-glucose + methanol  (cytoplasm)
   Genes: g.27495.CDS.236 or g.27495.CDS.4674 or g.27495.CDS.3848 or g.27495.CDS.4566 or g.27495.CDS.1346 or g.27495.CDS.5822 or g.27495.CDS.813 or g.27495.CDS.4657 or g.27495.CDS.2142 or g.27495.CDS.2942

8. beta-glucosidase, EC 3.2.1.21
   Water + beta-Methylglucoside <-> D-glucose + methanol  (cytoplasm)
   Genes: g.27495.CDS.236 or g.27495.CDS.4674 or g.27495.CDS.4566 or g.27495.CDS.3848 or g.27495.CDS.1346 or g.27495.CDS.5822 or g.27495.CDS.2142 or g.27495.CDS.813 or g.27495.CDS.4657 or g.27495.CDS.2942

9. Maltose phosphorylase, EC 2.4.1.8
   Maltose + hydrogenphosphate <-> beta D-Glucose 1-phosphate + D-glucose  (cytoplasm)
   Genes: (g.27495.CDS.3646 or g.27495.CDS.3488) and (g.27495.CDS.3646 or g.27495.CDS.3488)

10. alpha,alpha-Trehalose:orthophosphate beta-D-glucosyltransferase, EC 2.4.1.64
   hydrogenphosphate + Trehalose <-> beta D-Glucose 1-phosphate + D-glucose  (cytoplasm)
   Genes: (g.27495.CDS.3646 or g.27495.CDS.3488) and (g.27495.CDS.3646 or g.27495.CDS.3488)

11. Maltodextrin glucosidase (dextrin), EC 3.2.1.20
   Dextrin + 5 Water -> 6 D-glucose  (cytoplasm)
   Genes: g.27495.CDS.92

12. beta-fructofuranosidase, EC 3.2.1.26
   Water + Sucrose 6-phosphate -> D-Fructose + D-Glucose 6-phosphate  (cytoplasm)
   Genes: g.27495.CDS.5046 or g.27495.CDS.5594 or g.27495.CDS.3329

13. glycogen synthase (ADPGlc), EC 2.4.1.21
   ADP alpha-D-glucoside(2-) -> ADP + Glycogen + proton  (cytoplasm)
   Genes: g.27495.CDS.2591

14. glycogen phosphorylase
   Glycogen + hydrogenphosphate -> D-Glucose 1-phosphate  (cytoplasm)
   Genes: g.27495.CDS.3319

15. 3 phospho D glyceroyl phosphate alpha D glucose 1 phosphate 6 phosphotransferase
   3-Phospho-D-glyceroyl phosphate + D-Glucose 1-phosphate <-> 3-Phospho-D-glycerate + Alpha-D-Glucose 1,6-bisphosphate  (cytoplasm)
   Genes: g.27495.CDS.338

16. Isomaltose 6-alpha-D-glucanohydrolase, EC 3.2.1.10
   Water + Isomaltose, Brachiose -> 2 D-glucose  (cytoplasm)
   Genes: g.27495.CDS.92

17. maltose-6-phosphate hydrolase, EC 3.2.1.122
   Water + Maltose 6-phosphate -> D-Glucose 6-phosphate + D-glucose  (cytoplasm)

18. Maltodextrin glucosidase (maltoheptaose), EC 3.2.1.1
   Water + maltoheptaose -> D-glucose + Maltohexaose  (cytoplasm)
   Genes: g.27495.CDS.92

19. Maltodextrin glucosidase (maltohexaose), EC 3.2.1.1
   Water + Maltohexaose -> D-glucose + maltopentaose  (cytoplasm)
   Genes: g.27495.CDS.92

20. Maltodextrin glucosidase (maltopentaose), EC 3.2.1.1
   Water + maltopentaose -> D-glucose + Maltotetraose  (cytoplasm)
   Genes: g.27495.CDS.92

21. Maltodextrin glucosidase (maltotetraose), EC 3.2.1.1
   Water + Maltotetraose -> D-glucose + maltotriose  (cytoplasm)
   Genes: g.27495.CDS.92

22. Maltodextrin Glucosidase (Maltotriose), EC 3.2.1.20
   Water + maltotriose -> D-glucose + Maltose  (cytoplasm)
   Genes: g.27495.CDS.92

23. Alpha-Glucosidase, EC 3.2.1.20
   Water + Maltose -> 2 D-glucose  (cytoplasm)
   Genes: g.27495.CDS.92 or g.27495.CDS.1461 or g.27495.CDS.3561 or g.27495.CDS.2623 or g.27495.CDS.4079 or g.27495.CDS.3922 or g.27495.CDS.2526

24. maltose O-acetyltransferase, EC 2.3.1.79
   Acetyl-CoA + Maltose <-> Acetyl-maltose + Coenzyme A  (cytoplasm)
   Genes: g.27495.CDS.4438 or g.27495.CDS.429

25. maltose trehalose isomerase, EC 5.4.99.16
   Trehalose <-> Maltose  (cytoplasm)
   Genes: g.27495.CDS.3614

26. trehalose-6-phosphate hydrolase, EC 3.2.1.93
   Water + alpha,alpha-Trehalose 6-phosphate -> D-Glucose 6-phosphate + D-glucose  (cytoplasm)

27. Alpha, Alpha-Trehalase, EC 3.2.1.28
   Water + Trehalose -> 2 D-glucose  (cytoplasm)
   Genes: g.27495.CDS.4289

Genes: g.27495.CDS.236, g.27495.CDS.4674, g.27495.CDS.3848, g.27495.CDS.4566, g.27495.CDS.1346, g.27495.CDS.5822, g.27495.CDS.813, g.27495.CDS.4657, g.27495.CDS.2142, g.27495.CDS.2942, g.27495.CDS.4286, g.27495.CDS.92, g.27495.CDS.5046, g.27495.CDS.5594, g.27495.CDS.3329, g.27495.CDS.338, g.27495.CDS.3319, g.27495.CDS.2591, g.27495.CDS.1461, g.27495.CDS.3561, g.27495.CDS.2623, g.27495.CDS.4079, g.27495.CDS.3922, g.27495.CDS.2526, g.27495.CDS.4438, g.27495.CDS.429, g.27495.CDS.3646, g.27495.CDS.3488, g.27495.CDS.3614, g.27495.CDS.4289